A KEGG organism pathway
Organism: Saccharomyces eubayanus (Eukaryotes > Fungi > Ascomycetes > Saccharomycetes)
Derived from the reference map by orthology, which does not show that the pathway is active here.

## Reactions
- L-Methionine => S-Adenosyl-L-methionine. Orthophosphate + Diphosphate + S-Adenosyl-L-methionine <=> ATP + L-Methionine + H2O (R00177, EC 2.5.1.6). Catalysed by S-adenosylmethionine synthetase: DI49_3697, DI49_0665.
- 3-Dehydroshikimate => 3,5-Dehydroshikimate. 3-Dehydroshikimate + NADP+ <=> 3,5-Dehydroshikimate + NADPH + H+ (R12885, EC 1.1.1.25). Catalysed by pentafunctional AROM polypeptide: DI49_0321.

The pathway described above: Biosynthesis of various plant secondary metabolites - Saccharomyces eubayanus
KEGG pathway seub00999
Class: Metabolism > Biosynthesis of other secondary metabolites
